Organism: Campylobacter mucosalis CCUG 21559. Proteins placed by automatic annotation (unreviewed entries).

Sub-pathway: L-cysteine from L-serine
Step 2 of 2: cysteine synthase (EC 2.5.1.47). Genes: cysK (CMUC_1568, A0A6G5QI08)
  O-acetyl-L-serine + hydrogen sulfide = L-cysteine + acetate [RHEA:14829]

Pathway: L-cysteine biosynthesis (amino-acid biosynthesis) in Campylobacter mucosalis CCUG 21559.
